# Cell division > cell cycle organisation > chromatin condensation > condensin I/II complex > condensin-II-specific components > regulatory Kleisin component CAP-H2

Organism: Arabidopsis thaliana
Source: MapMan bin assignment (MapMan store resource 532)

Genes assigned to this bin (1):
- HEB2 (condensin-2 complex subunit H2-like protein)

Identifier: 13.2.2.1.4.3
Parent bin: Cell division > cell cycle organisation > chromatin condensation > condensin I/II complex > condensin-II-specific components
